L-serine biosynthesis II

Organism: Vitis vinifera
Source: GrapeCyc enzyme list, placed on PMN pathways by enzyme name (computationally predicted pathway/genome database)
The source copy stores no step order; order and directions below are inferred from shared metabolites.

Identifier: PWY-8011
Synonyms: glycerate–serine pathway
Pathway class: L-serine Biosynthesis
Linked pathways: 3-phospho-D-glycerate -> glycolysis IV (plant cytosol)
Expected taxonomic range: Viridiplantae
Expected taxonomic range: Viridiplantae
References: PMID 29593770, 10970181, 9177031, 21205613, 23098902, 13385257, 4315933

Summary (from the reference record of this pathway):
General Background L-serine biosynthesis is a major metabolic pathway in many organisms. Its end product, L-serine, is not only used in protein synthesis, but also as a precursor for the biosynthesis of glycine, cysteine, tryptophan, and phospholipids. In addition, it directly or indirectly serves as a source of one-carbon units for the biosynthesis of various compounds. Three different L-serine biosynthetic pathways operate in plants. The best studied pathway occurs in relation to photorespiration, where serine is formed from two molecules of glycine. Another pathway, which operates in plastids and forms 3-phosphooxypyruvate as an intermediate, is described in L-serine biosynthesis I. The third pathway, described here, is initiated in the cytosol and involves a (R)-glycerate intermediate. Sbout This Pathway The glycerate–serine pathway is initiated in the cytosol by the enzyme EC 3.1.3.38, 3-phosphoglycerate phosphatase (PGA phosphatase). This enzyme, which has been described in 1971 [PMID 10970181], has not been studied since and the gene encoding it is not known yet. The enzyme has a broad specificity, but 3-phospho-D-glycerate is its preferred substrate. It is confined to the cytosol and is active at low pH (optimum pH 5.9). Its activity was found high in a C4 plant (sorghum), where serine formation via the photorespiratory pathway is very limited due to a low or absent photorespiration. So far PGA phosphatase has only been reported from plants. The second step of the pathway is catalyzed by isoforms of glycerate dehydrogenase/hydroxypyruvate reductases (HPRs). Three isoforms of hydroxypyruvate reductase have been described in plants - a peroxisomal form (HPR1) [PMID 9177031], a cytosolic form (HPR2) [PMID 3548703, 3281657, 16667010, 2039466, 18952776], and a plastidal form (HPR3) [PMID 16666441, 21205613]. While the cytosolic isoform is the most relevant to this cytosolic pathway, it is not impossible that the pathway occurs under certain conditions also in the peroxisome or plastid [PMID 29593770]. Enzymes catalyzing the last step of the pathway, aminotransferases that form L-serine from hydroxypyruvate, exist in the peroxisome, cytosol and plastid [PMID 21205613]. The reaction can proceed with either L-alanine (EC 2.6.1.51, serine—pyruvate transaminase) or glycine (EC 2.6.1.45, serine—glyoxylate transaminase) as the amino group donor. The Arabidopsis enzyme AGT1, which is classified as EC 2.6.1.14, asparagine—oxo-acid transaminase, can transaminate hydroxypyruvate using L-alanine, L-asparagine, glycine and other amino acids [PMID 23098902]. While the first enzyme of the pathway has so far been described only from plants, the later steps of the pathway, resulting in the production of L-serine from (R)-glycerate, have been described from animals [PMID 13385257] and bacteria [PMID 4315933].

Steps:
1. H2O + 3-phospho-D-glycerate => D-glycerate + phosphate (EC 3.1.3.38; 3-PHOSPHOGLYCERATE-PHOSPHATASE-RXN; location: periplasm (sensu Gram-negative Bacteria))
   no enzyme is linked to this step in the database
2. D-glycerate + NAD(P)+ <=> hydroxypyruvate + NAD(P)H + H+ (EC 1.1.1.81; HYDROXYPYRUVATE-REDUCTASE-RXN)
   enzyme: hydroxypyruvate reductase, encoded by Vitvi02g00436, Vitvi02g00437, Vitvi03g00154, Vitvi15g00783
3. glycine + hydroxypyruvate <=> glyoxylate + L-serine (EC 2.6.1.45; SERINE-GLYOXYLATE-AMINOTRANSFERASE-RXN)
   enzyme: serine-glyoxylate aminotransferase, encoded by Vitvi06g01261
4. L-alanine + hydroxypyruvate <=> pyruvate + L-serine (EC 2.6.1.51; SERINE--PYRUVATE-AMINOTRANSFERASE-RXN)
   no enzyme is linked to this step in the database
   follows step 2

Genes (5): Vitvi02g00436, Vitvi02g00437, Vitvi03g00154, Vitvi15g00783, Vitvi06g01261
